L-cysteine biosynthesis in Pseudomonas jessenii

Class: Amino-acid biosynthesis. Proteins placed by automatic annotation (unreviewed entries).

Sub-pathway: L-cysteine from L-serine
Step 2 of 2: cysteine synthase (EC 2.5.1.47). Genes: SAMN04490187_5705 (A0A231GLD0), SAMN04490187_2422 (A0A231GMH8), cysK (FHG55_20410, A0A5C4KU80), cysM (FHG55_15560, A0A5C4KW91), cysK (FHG55_13070, A0A5C4KYI2)
  O-acetyl-L-serine + hydrogen sulfide = L-cysteine + acetate [RHEA:14829]
